Pathway: Purine metabolism - Octopus sinensis (East Asian common octopus)
KEGG pathway osn00230
Organism: Octopus sinensis (East Asian common octopus) (Eukaryotes > Animals > other Protostomes > Mollusks)
Projected from a reference pathway through KEGG orthologs, so not all of it need apply to this organism.
Class: Metabolism > Nucleotide metabolism

De novo purine biosynthesis, PRPP + glutamine => IMP (module M00048, complete in this genome):
(1) 5-Phospho-alpha-D-ribose 1-diphosphate + L-Glutamine => 5-Phosphoribosylamine. 5-Phosphoribosylamine + Diphosphate + L-Glutamate <=> L-Glutamine + 5-Phospho-alpha-D-ribose 1-diphosphate + H2O (R01072, EC 2.4.2.14). Catalysed by amidophosphoribosyltransferase: 115217149.
(2) 5-Phosphoribosylamine => 5'-Phosphoribosylglycinamide. ATP + 5-Phosphoribosylamine + Glycine <=> ADP + Orthophosphate + 5'-Phosphoribosylglycinamide (R04144, EC 6.3.4.13). Catalysed by phosphoribosylamine--glycine ligase / phosphoribosylglycinamide formyltransferase / phosphoribosylformylglycinamidine cyclo-ligase: 115209602.
(3) 5'-Phosphoribosylglycinamide => 5'-Phosphoribosyl-N-formylglycinamide. 10-Formyltetrahydrofolate + 5'-Phosphoribosylglycinamide <=> Tetrahydrofolate + 5'-Phosphoribosyl-N-formylglycinamide (R04325, EC 2.1.2.2). Catalysed by phosphoribosylamine--glycine ligase / phosphoribosylglycinamide formyltransferase / phosphoribosylformylglycinamidine cyclo-ligase: 115209602.
(4) 5'-Phosphoribosyl-N-formylglycinamide => 2-(Formamido)-N1-(5'-phosphoribosyl)acetamidine. ATP + 5'-Phosphoribosyl-N-formylglycinamide + L-Glutamine + H2O <=> ADP + Orthophosphate + 2-(Formamido)-N1-(5'-phosphoribosyl)acetamidine + L-Glutamate (R04463, EC 6.3.5.3). Catalysed by phosphoribosylformylglycinamidine synthase: 115214413.
(5) 2-(Formamido)-N1-(5'-phosphoribosyl)acetamidine => Aminoimidazole ribotide. ATP + 2-(Formamido)-N1-(5'-phosphoribosyl)acetamidine <=> ADP + Orthophosphate + Aminoimidazole ribotide (R04208, EC 6.3.3.1). Catalysed by phosphoribosylamine--glycine ligase / phosphoribosylglycinamide formyltransferase / phosphoribosylformylglycinamidine cyclo-ligase: 115209602.
(6) Aminoimidazole ribotide => 5-Carboxyamino-1-(5-phospho-D-ribosyl)imidazole. Reaction R07404. No gene is listed for this step.
(7) 5-Carboxyamino-1-(5-phospho-D-ribosyl)imidazole <=> 1-(5-Phospho-D-ribosyl)-5-amino-4-imidazolecarboxylate. Reaction R07405. No gene is listed for this step.
- Alternative to steps 6-7: Aminoimidazole ribotide <=> 1-(5-Phospho-D-ribosyl)-5-amino-4-imidazolecarboxylate. 1-(5-Phospho-D-ribosyl)-5-amino-4-imidazolecarboxylate <=> Aminoimidazole ribotide + CO2 (R04209, EC 4.1.1.21). Catalysed by phosphoribosylaminoimidazole carboxylase / phosphoribosylaminoimidazole-succinocarboxamide synthase: 115219101.
(8) 1-(5-Phospho-D-ribosyl)-5-amino-4-imidazolecarboxylate <=> 1-(5'-Phosphoribosyl)-5-amino-4-(N-succinocarboxamide)-imidazole. ATP + 1-(5-Phospho-D-ribosyl)-5-amino-4-imidazolecarboxylate + L-Aspartate <=> ADP + Orthophosphate + 1-(5'-Phosphoribosyl)-5-amino-4-(N-succinocarboxamide)-imidazole (R04591, EC 6.3.2.6). Catalysed by phosphoribosylaminoimidazole carboxylase / phosphoribosylaminoimidazole-succinocarboxamide synthase: 115219101.
(9) 1-(5'-Phosphoribosyl)-5-amino-4-(N-succinocarboxamide)-imidazole <=> 1-(5'-Phosphoribosyl)-5-amino-4-imidazolecarboxamide. 1-(5'-Phosphoribosyl)-5-amino-4-(N-succinocarboxamide)-imidazole <=> Fumarate + 1-(5'-Phosphoribosyl)-5-amino-4-imidazolecarboxamide (R04559, EC 4.3.2.2). Catalysed by adenylosuccinate lyase: 115212158.
(10) 1-(5'-Phosphoribosyl)-5-amino-4-imidazolecarboxamide => 1-(5'-Phosphoribosyl)-5-formamido-4-imidazolecarboxamide. 10-Formyltetrahydrofolate + 1-(5'-Phosphoribosyl)-5-amino-4-imidazolecarboxamide <=> Tetrahydrofolate + 1-(5'-Phosphoribosyl)-5-formamido-4-imidazolecarboxamide (R04560, EC 2.1.2.3). Catalysed by phosphoribosylaminoimidazolecarboxamide formyltransferase / IMP cyclohydrolase: 115220874.
(11) 1-(5'-Phosphoribosyl)-5-formamido-4-imidazolecarboxamide <=> IMP. IMP + H2O <=> 1-(5'-Phosphoribosyl)-5-formamido-4-imidazolecarboxamide (R01127, EC 3.5.4.10). Catalysed by phosphoribosylaminoimidazolecarboxamide formyltransferase / IMP cyclohydrolase: 115220874.

Adenine ribonucleotide biosynthesis, IMP => ADP,ATP (module M00049, complete in this genome):
(1) IMP => N6-(1,2-Dicarboxyethyl)-AMP. GTP + IMP + L-Aspartate <=> GDP + Orthophosphate + N6-(1,2-Dicarboxyethyl)-AMP (R01135, EC 6.3.4.4). Catalysed by adenylosuccinate synthase: 115217014.
(2) N6-(1,2-Dicarboxyethyl)-AMP => AMP. N6-(1,2-Dicarboxyethyl)-AMP <=> Fumarate + AMP (R01083, EC 4.3.2.2). Catalysed by adenylosuccinate lyase: 115212158.
(3) AMP <=> ADP. ATP + AMP <=> 2 ADP (R00127, EC 2.7.4.3). Catalysed by adenylate kinase: 115209738, 115222610, 115223664, 115228934, 115229887; adenylate kinase: 115220980; adenylate/nucleoside-diphosphate kinase: 115222078. Alternatively: Nucleoside triphosphate + AMP <=> NDP + ADP (R00333, EC 2.7.4.10). Catalysed by nucleoside-triphosphate--adenylate kinase: 115214116, 115232093.
(4) ADP <=> ATP. ATP + NDP <=> ADP + Nucleoside triphosphate (R00331, EC 2.7.4.6). Catalysed by nucleoside-diphosphate kinase: 115209789, 115216739, 115224833, 115225886; adenylate/nucleoside-diphosphate kinase: 115222078.

Guanine ribonucleotide biosynthesis, IMP => GDP,GTP (module M00050, complete in this genome):
(1) IMP => Xanthosine 5'-phosphate. IMP + NAD+ + H2O <=> Xanthosine 5'-phosphate + NADH + H+ (R01130, EC 1.1.1.205). Catalysed by IMP dehydrogenase: 115221393.
(2) Xanthosine 5'-phosphate => GMP. ATP + Xanthosine 5'-phosphate + Ammonia <=> AMP + Diphosphate + GMP (R01230, EC 6.3.5.2). Catalysed by GMP synthase (glutamine-hydrolysing): 115224318, 118766584. Alternatively: ATP + Xanthosine 5'-phosphate + L-Glutamine + H2O <=> AMP + Diphosphate + GMP + L-Glutamate (R01231, EC 6.3.5.2). Catalysed by GMP synthase (glutamine-hydrolysing): 115224318, 118766584.
(3) GMP <=> GDP. ATP + GMP <=> ADP + GDP (R00332, EC 2.7.4.8). Catalysed by guanylate kinase: 115223000.
(4) GDP <=> GTP. ATP + GDP <=> ADP + GTP (R00330, EC 2.7.4.6). Catalysed by nucleoside-diphosphate kinase: 115209789, 115216739, 115224833, 115225886; adenylate/nucleoside-diphosphate kinase: 115222078.

Deoxyribonucleotide biosynthesis, ADP/GDP/CDP/UDP => dATP/dGTP/dCTP/dUTP (module M00053, complete in this genome):
(1) ADP => dADP. dADP + Thioredoxin disulfide + H2O <=> Thioredoxin + ADP (R02017, EC 1.17.4.1). Catalysed by ribonucleoside-diphosphate reductase subunit M1: 115213935; ribonucleoside-diphosphate reductase subunit M2: 115210348.
(2) dADP <=> dATP. ATP + dADP <=> ADP + dATP (R01137, EC 2.7.4.6). Catalysed by nucleoside-diphosphate kinase: 115209789, 115216739, 115224833, 115225886; adenylate/nucleoside-diphosphate kinase: 115222078.
(3) New starting compound: GDP => dGDP. dGDP + Thioredoxin disulfide + H2O <=> GDP + Thioredoxin (R02019, EC 1.17.4.1). Catalysed by ribonucleoside-diphosphate reductase subunit M1: 115213935; ribonucleoside-diphosphate reductase subunit M2: 115210348.
(4) dGDP <=> dGTP. ATP + dGDP <=> ADP + dGTP (R01857, EC 2.7.4.6). Catalysed by nucleoside-diphosphate kinase: 115209789, 115216739, 115224833, 115225886; adenylate/nucleoside-diphosphate kinase: 115222078.
(5) New starting compound: CDP => dCDP. dCDP + Thioredoxin disulfide + H2O <=> Thioredoxin + CDP (R02024, EC 1.17.4.1). Catalysed by ribonucleoside-diphosphate reductase subunit M1: 115213935; ribonucleoside-diphosphate reductase subunit M2: 115210348.
(6) dCDP => dCTP. ATP + dCDP <=> ADP + dCTP (R02326, EC 2.7.4.6). Catalysed by nucleoside-diphosphate kinase: 115209789, 115216739, 115224833, 115225886; adenylate/nucleoside-diphosphate kinase: 115222078.
(7) New starting compound: UDP => dUDP. dUDP + Thioredoxin disulfide + H2O <=> Thioredoxin + UDP (R02018, EC 1.17.4.1). Catalysed by ribonucleoside-diphosphate reductase subunit M1: 115213935; ribonucleoside-diphosphate reductase subunit M2: 115210348.
(8) dUDP => dUTP. ATP + dUDP <=> ADP + dUTP (R02331, EC 2.7.4.6). Catalysed by nucleoside-diphosphate kinase: 115209789, 115216739, 115224833, 115225886; adenylate/nucleoside-diphosphate kinase: 115222078.

Adenine ribonucleotide degradation, AMP => Urate (module M00958, partly present):
(1) AMP => IMP. AMP + H2O <=> IMP + Ammonia (R00181, EC 3.5.4.6). Catalysed by AMP deaminase: 115221283, 115221479.
(2) IMP => Inosine. IMP + H2O <=> Inosine + Orthophosphate (R01126, EC 3.1.3.5). Catalysed by 5'-nucleotidase: 115214168, 115214895, 115223265, 115223288; 5'-nucleotidase: 115215794.
(3) From the substrate of step 1: AMP => Adenosine. AMP + H2O <=> Adenosine + Orthophosphate (R00183, EC 3.1.3.5). Catalysed by 5'-nucleotidase: 115214168, 115214895, 115223265, 115223288; 5'-nucleotidase: 115215794.
(4) Adenosine => Inosine. Adenosine + H2O <=> Inosine + Ammonia (R01560, EC 3.5.4.4). Catalysed by adenosine deaminase: 115209884; purine-nucleoside/S-methyl-5'-thioadenosine phosphorylase / adenosine deaminase: 115209127; adenosine deaminase CECR1: 115214471.
(5) Inosine <=> Hypoxanthine. Inosine + Orthophosphate <=> Hypoxanthine + alpha-D-Ribose 1-phosphate (R01863, EC 2.4.2.1). Catalysed by purine-nucleoside phosphorylase: 115217376, 115228740; purine-nucleoside/S-methyl-5'-thioadenosine phosphorylase / adenosine deaminase: 115209127.
(6) Hypoxanthine => Xanthine. Reaction R01768 or R01769. No gene is listed for this step.
(7) Xanthine => Urate. Reaction R02103 or R02107. No gene is listed for this step.

Guanine ribonucleotide degradation, GMP => Urate (module M00959, partly present):
(1) GMP => Guanosine. GMP + H2O <=> Guanosine + Orthophosphate (R01227, EC 3.1.3.5). Catalysed by 5'-nucleotidase: 115214168, 115214895, 115223265, 115223288; 5'-nucleotidase: 115215794.
(2) Guanosine <=> Guanine. Guanosine + Orthophosphate <=> Guanine + alpha-D-Ribose 1-phosphate (R02147, EC 2.4.2.1). Catalysed by purine-nucleoside phosphorylase: 115217376, 115228740; purine-nucleoside/S-methyl-5'-thioadenosine phosphorylase / adenosine deaminase: 115209127.
(3) Guanine => Xanthine. Reaction R01676. No gene is listed for this step.
(4) Xanthine => Urate. Reaction R02103 or R02107. No gene is listed for this step.

Further reactions:
- Allantoate <=> Urea. Allantoate + H2O <=> (S)-Ureidoglycolate + Urea (R02422, EC 3.5.3.4). Catalysed by allantoicase: 115219470.
- D-Ribose 5-phosphate => 5-Phospho-alpha-D-ribose 1-diphosphate. ATP + D-Ribose 5-phosphate <=> AMP + 5-Phospho-alpha-D-ribose 1-diphosphate (R01049, EC 2.7.6.1). Catalysed by ribose-phosphate pyrophosphokinase: 115222635.
- 1-(5'-Phosphoribosyl)-5-amino-4-imidazolecarboxamide <=> 5-Amino-4-imidazolecarboxyamide. 1-(5'-Phosphoribosyl)-5-amino-4-imidazolecarboxamide + Diphosphate <=> 5-Amino-4-imidazolecarboxyamide + 5-Phospho-alpha-D-ribose 1-diphosphate (R04378, EC 2.4.2.7). Catalysed by adenine phosphoribosyltransferase: 115221452.
- Hypoxanthine => IMP. IMP + Diphosphate <=> Hypoxanthine + 5-Phospho-alpha-D-ribose 1-diphosphate (R01132, EC 2.4.2.8). Catalysed by hypoxanthine phosphoribosyltransferase: 115216604.
- Adenine <=> Deoxyadenosine. Deoxyadenosine + Orthophosphate <=> Adenine + 2-Deoxy-D-ribose 1-phosphate (R02557, EC 2.4.2.1). Catalysed by purine-nucleoside phosphorylase: 115217376, 115228740.
- dAMP <=> dADP. ATP + dAMP <=> ADP + dADP (R01547, EC 2.7.4.3). Catalysed by adenylate kinase: 115209738, 115222610, 115223664, 115228934, 115229887; adenylate kinase: 115220980; adenylate/nucleoside-diphosphate kinase: 115222078.
- dAMP <=> Deoxyadenosine. dAMP + H2O <=> Deoxyadenosine + Orthophosphate (R02088, EC 3.1.3.5, 3.1.3.89). Catalysed by 5'-nucleotidase: 115214168, 115214895, 115223265, 115223288; 5'-deoxynucleotidase: 115209730; 5'-nucleotidase: 115215794.
- Deoxyadenosine => Deoxyinosine. Deoxyadenosine + H2O <=> Deoxyinosine + Ammonia (R02556, EC 3.5.4.4). Catalysed by adenosine deaminase: 115209884; adenosine deaminase CECR1: 115214471.
- Deoxyinosine <=> Hypoxanthine. Deoxyinosine + Orthophosphate <=> Hypoxanthine + 2-Deoxy-D-ribose 1-phosphate (R02748, EC 2.4.2.1). Catalysed by purine-nucleoside phosphorylase: 115217376, 115228740.
- AMP <=> Adenine. AMP + Diphosphate <=> Adenine + 5-Phospho-alpha-D-ribose 1-diphosphate (R00190, EC 2.4.2.7). Catalysed by adenine phosphoribosyltransferase: 115221452.
- Adenosine <=> AMP. ATP + Adenosine <=> ADP + AMP (R00185, EC 2.7.1.20). Catalysed by adenosine kinase: 115220501, 115225481.
- Adenosine <=> Adenine. Adenosine + Orthophosphate <=> Adenine + alpha-D-Ribose 1-phosphate (R01561, EC 2.4.2.1). Catalysed by purine-nucleoside phosphorylase: 115217376, 115228740; purine-nucleoside/S-methyl-5'-thioadenosine phosphorylase / adenosine deaminase: 115209127.
- Xanthine => Xanthosine 5'-phosphate. Xanthosine 5'-phosphate + Diphosphate <=> Xanthine + 5-Phospho-alpha-D-ribose 1-diphosphate (R02142, EC 2.4.2.8). Catalysed by hypoxanthine phosphoribosyltransferase: 115216604.
- Xanthosine 5'-phosphate => Xanthosine. Xanthosine 5'-phosphate + H2O <=> Xanthosine + Orthophosphate (R02719, EC 3.1.3.5). Catalysed by 5'-nucleotidase: 115214168, 115214895, 115223265, 115223288; 5'-nucleotidase: 115215794.
- Xanthosine <=> Xanthine. Xanthosine + Orthophosphate <=> Xanthine + alpha-D-Ribose 1-phosphate (R02297, EC 2.4.2.1). Catalysed by purine-nucleoside phosphorylase: 115217376, 115228740.
- ADP => AMP. ADP + H2O <=> AMP + Orthophosphate (R00122, EC 3.6.1.5). Catalysed by apyrase: 115229858.
- P1,P4-Bis(5'-adenosyl)tetraphosphate => ATP. P1,P4-Bis(5'-adenosyl)tetraphosphate + H2O <=> ATP + AMP (R00184, EC 3.6.1.17). Catalysed by bis(5'-nucleosidyl)-tetraphosphatase: 115223230.
- ATP => ADP. ATP + H2O <=> ADP + Orthophosphate (R00086, EC 3.6.1.15, 3.6.1.5). Catalysed by apyrase: 115229858; nucleoside-triphosphatase: 115223537.
- ATP => 3',5'-Cyclic AMP. ATP <=> 3',5'-Cyclic AMP + Diphosphate (R00089, EC 4.6.1.1). Catalysed by adenylate cyclase 1: 115219753; adenylate cyclase 5: 115225862.
- 3',5'-Cyclic AMP => AMP. 3',5'-Cyclic AMP + H2O <=> AMP (R00191, EC 3.1.4.17, 3.1.4.53). Catalysed by cAMP-specific phosphodiesterase 4: 115219746; dual 3',5'-cyclic-AMP and -GMP phosphodiesterase 11: 115209104, 115220834; calcium/calmodulin-dependent 3',5'-cyclic nucleotide phosphodiesterase: 115213196; cGMP-dependent 3',5'-cyclic phosphodiesterase: 115218295; high affinity cAMP-specific 3',5'-cyclic phosphodiesterase 7: 115215082; high affinity cAMP-specific and IBMX-insensitive 3',5'-cyclic phosphodiesterase 8: 115215564; cAMP and cAMP-inhibited cGMP 3',5'-cyclic phosphodiesterase 10: 115214492; cGMP-inhibited 3',5'-cyclic phosphodiesterase A: 115224274.
- GMP => IMP. IMP + Ammonia + NADP+ <=> GMP + NADPH + H+ (R01134, EC 1.7.1.7). Catalysed by GMP reductase: 115216454.
- Guanine => GMP. GMP + Diphosphate <=> Guanine + 5-Phospho-alpha-D-ribose 1-diphosphate (R01229, EC 2.4.2.8). Catalysed by hypoxanthine phosphoribosyltransferase: 115216604.
- GDP => GMP. GDP + H2O <=> GMP + Orthophosphate (R00328, EC 3.6.1.5, 3.6.1.6). Catalysed by apyrase: 115229858; ectonucleoside triphosphate diphosphohydrolase 5/6: 115217554; soluble calcium-activated nucleotidase 1: 115211659; ectonucleoside triphosphate diphosphohydrolase 4: 115218930.
- dGTP => dGMP. dGTP + H2O <=> dGMP + Diphosphate (R01855, EC 3.6.1.-). Catalysed by XTP/dITP diphosphohydrolase: 115210684, 115229406, 115230896.
- dGMP <=> Deoxyguanosine. dGMP + H2O <=> Deoxyguanosine + Orthophosphate (R01968, EC 3.1.3.5, 3.1.3.89). Catalysed by 5'-nucleotidase: 115214168, 115214895, 115223265, 115223288; 5'-deoxynucleotidase: 115209730; 5'-nucleotidase: 115215794.
- dGMP <=> dGDP. ATP + dGMP <=> ADP + dGDP (R02090, EC 2.7.4.8). Catalysed by guanylate kinase: 115223000.
- N6-Succino-2-amino-2'-deoxyadenylate => dZMP. N6-Succino-2-amino-2'-deoxyadenylate <=> dZMP + Fumarate (R12851, EC 4.3.2.2). Catalysed by adenylosuccinate lyase: 115212158.
- dZMP => dZDP. dZMP + ATP <=> dZDP + ADP (R12852, EC 2.7.4.8). Catalysed by guanylate kinase: 115223000.
- dZDP => dZTP. dZDP + ATP <=> dZTP + ADP (R12853, EC 2.7.4.6). Catalysed by nucleoside-diphosphate kinase: 115209789, 115216739, 115224833, 115225886.
- Deoxyguanosine <=> Guanine. Deoxyguanosine + Orthophosphate <=> Guanine + 2-Deoxy-D-ribose 1-phosphate (R01969, EC 2.4.2.1). Catalysed by purine-nucleoside phosphorylase: 115217376, 115228740.
- GTP => GDP. GTP + H2O <=> GDP + Orthophosphate (R00335, EC 3.6.1.5). Catalysed by apyrase: 115229858.
- Guanosine 3',5'-bis(diphosphate) <=> GDP. Guanosine 3',5'-bis(diphosphate) + H2O <=> GDP + Diphosphate (R00336, EC 3.1.7.2). Catalysed by guanosine-3',5'-bis(diphosphate) 3'-pyrophosphohydrolase: 115219034.
- GTP => 3',5'-Cyclic GMP. GTP <=> 3',5'-Cyclic GMP + Diphosphate (R00434, EC 4.6.1.1, 4.6.1.2). Catalysed by guanylate cyclase, other: 115214170, 115217220, 115223677; adenylate cyclase 1: 115219753; adenylate cyclase 5: 115225862; guanylate cyclase soluble subunit beta: 115221789; guanylate cyclase 2F: 115209871; atrial natriuretic peptide receptor 1: 115210555, 115214401, 115214911, 115214978, 115216228.
- 3',5'-Cyclic GMP => GMP. 3',5'-Cyclic GMP + H2O <=> GMP (R01234, EC 3.1.4.17, 3.1.4.35). Catalysed by dual 3',5'-cyclic-AMP and -GMP phosphodiesterase 11: 115209104, 115220834; calcium/calmodulin-dependent 3',5'-cyclic nucleotide phosphodiesterase: 115213196; retinal rod rhodopsin-sensitive cGMP 3',5'-cyclic phosphodiesterase subunit delta: 115224425; high affinity cGMP-specific 3',5'-cyclic phosphodiesterase 9: 115216444, 115221440; cGMP-specific 3',5'-cyclic phosphodiesterase, invertebrate: 115224075, 115224076, 115224077, 115224079, 115224080, 115224081, 115224083, 115224084, 115227121; cGMP-dependent 3',5'-cyclic phosphodiesterase: 115218295; cAMP and cAMP-inhibited cGMP 3',5'-cyclic phosphodiesterase 10: 115214492; cGMP-inhibited 3',5'-cyclic phosphodiesterase A: 115224274.
- GTP => P1,P4-Bis(5'-guanosyl) tetraphosphate. P1,P4-Bis(5'-guanosyl) tetraphosphate + H2O <=> GTP + GMP (R01232, EC 3.6.1.17). Catalysed by bis(5'-nucleosidyl)-tetraphosphatase: 115223230.
- ITP => IDP. ITP + H2O <=> IDP + Orthophosphate (R00719, EC 3.6.1.5). Catalysed by apyrase: 115229858.
- IDP <=> ITP. ATP + IDP <=> ADP + ITP (R00722, EC 2.7.4.6). Catalysed by nucleoside-diphosphate kinase: 115209789, 115216739, 115224833, 115225886; adenylate/nucleoside-diphosphate kinase: 115222078.
- ITP => IMP. ITP + H2O <=> IMP + Diphosphate (R00720, EC 3.6.1.66). Catalysed by XTP/dITP diphosphohydrolase: 115210684, 115229406, 115230896.
- IDP => IMP. IDP + H2O <=> IMP + Orthophosphate (R00961, EC 3.6.1.5, 3.6.1.6, 3.6.1.64). Catalysed by apyrase: 115229858; ectonucleoside triphosphate diphosphohydrolase 5/6: 115217554; soluble calcium-activated nucleotidase 1: 115211659; ectonucleoside triphosphate diphosphohydrolase 4: 115218930; U8 snoRNA-decapping enzyme: 115218301.
- ADP-ribose => D-Ribose 5-phosphate. ADP-ribose + H2O <=> AMP + D-Ribose 5-phosphate (R01054, EC 3.6.1.13, 3.6.1.53). Catalysed by manganese-dependent ADP-ribose/CDP-alcohol diphosphatase: 115231016; ADP-ribose diphosphatase / 8-oxo-dGDP phosphatase / ADP-D-ribose pyrophosphorylase: 115210667; ADP-ribose diphosphatase: 115224278, 115230818.
- alpha-D-Ribose 1-phosphate <=> D-Ribose 5-phosphate (R01057, EC 5.4.2.2, 5.4.2.7). Catalysed by phosphoglucomutase: 115223968; phosphoglucomutase / phosphopentomutase: 115223529.
- P1,P4-Bis(5'-xanthosyl) tetraphosphate => XTP. P1,P4-Bis(5'-xanthosyl) tetraphosphate + H2O <=> XTP + Xanthosine 5'-phosphate (R02805, EC 3.6.1.17). Catalysed by bis(5'-nucleosidyl)-tetraphosphatase: 115223230.
- XTP => Xanthosine 5'-phosphate. XTP + H2O <=> Xanthosine 5'-phosphate + Diphosphate (R02720, EC 3.6.1.66). Catalysed by XTP/dITP diphosphohydrolase: 115210684, 115229406, 115230896.
- dIDP <=> dITP. ATP + dIDP <=> ADP + dITP (R03530, EC 2.7.4.6). Catalysed by nucleoside-diphosphate kinase: 115209789, 115216739, 115224833, 115225886; adenylate/nucleoside-diphosphate kinase: 115222078.
- dITP => 2'-Deoxyinosine 5'-phosphate. dITP + H2O <=> 2'-Deoxyinosine 5'-phosphate + Diphosphate (R03531, EC 3.6.1.66). Catalysed by XTP/dITP diphosphohydrolase: 115210684, 115229406, 115230896.
- dIDP => 2'-Deoxyinosine 5'-phosphate. dIDP + H2O <=> 2'-Deoxyinosine 5'-phosphate + Orthophosphate (R10235, EC 3.6.1.64). Catalysed by U8 snoRNA-decapping enzyme: 115218301.
- Sulfate => Adenylyl sulfate. ATP + Sulfate <=> Diphosphate + Adenylyl sulfate (R00529, EC 2.7.7.4). Catalysed by 3'-phosphoadenosine 5'-phosphosulfate synthase: 115230644.
- Adenylyl sulfate => 3'-Phosphoadenylyl sulfate. ATP + Adenylyl sulfate <=> ADP + 3'-Phosphoadenylyl sulfate (R00509, EC 2.7.1.25). Catalysed by 3'-phosphoadenosine 5'-phosphosulfate synthase: 115230644.

Modules complete in this genome:
- De novo purine biosynthesis, PRPP + glutamine => IMP (M00048)
- Adenine ribonucleotide biosynthesis, IMP => ADP,ATP (M00049)
- Guanine ribonucleotide biosynthesis, IMP => GDP,GTP (M00050)
- Deoxyribonucleotide biosynthesis, ADP/GDP/CDP/UDP => dATP/dGTP/dCTP/dUTP (M00053)
- PRPP biosynthesis, ribose-5P => PRPP (M00005)
